Ubiquinone and other terpenoid-quinone biosynthesis in Lactobacillus johnsonii ERR2221205
Subsystem of AGORA2 Lactobacillus johnsonii ERR2221205, a genome-scale metabolic model of Lactobacillus johnsonii ERR2221205, version 2.01. It holds 18 reactions.
Reactions are grouped by the subsystem they have in other AGORA2 strains.

1. Chorismate pyruvate lyase, EC 4.1.3.40
   chorismate -> 4-hydroxybenzoate + Pyruvate  (cytoplasm)
   MetaNetX MNXR1161

2. Hydroxybenzoate octaprenyltransferase, EC 2.5.1.39
   4-hydroxybenzoate + all-trans-Octaprenyl diphosphate -> 3-Octaprenyl-4-hydroxybenzoate + Diphosphate  (cytoplasm)
   MetaNetX MNXR55621

3. Octaprenyl-hydroxybenzoate decarboxylase, EC 4.1.1.-
   3-Octaprenyl-4-hydroxybenzoate + H+ -> 2-Octaprenylphenol + CO2  (cytoplasm)
   MetaNetX MNXR3978

4. 2-Octaprenylphenol hydroxylase (anaerobic)
   2-Octaprenylphenol + 2 ATP + 3 H2O + NAD+ -> 2-Octaprenyl-6-hydroxyphenol + 2 ADP + 3 H+ + NADH + 2 phosphate  (cytoplasm)
   MetaNetX MNXR3981

5. 2-octaprenyl-6-hydroxyphenol methylase, EC 2.1.1.222, 2.1.1.64
   2-Octaprenyl-6-hydroxyphenol + S-Adenosyl-L-methionine -> 2-Octaprenyl-6-methoxyphenol + S-Adenosyl-L-homocysteine + H+  (cytoplasm)
   MetaNetX MNXR3953

6. 2-octaprenyl-6-methoxyphenol hydroxylase (anaerobic), EC 1.14.13.-
   2-Octaprenyl-6-methoxyphenol + 2 ATP + 3 H2O + NAD+ -> 2-Octaprenyl-6-methoxy-1,4-benzoquinol + 2 ADP + 3 H+ + NADH + 2 phosphate  (cytoplasm)

7. 2-Octaprenyl-6-methoxy-benzoquinol methylase, EC 2.1.1.201
   2-Octaprenyl-6-methoxy-1,4-benzoquinol + S-Adenosyl-L-methionine -> 2-Octaprenyl-3-methyl-6-methoxy- 1,4-benzoquinol + S-Adenosyl-L-homocysteine + H+  (cytoplasm)
   MetaNetX MNXR69584

8. 2-Octaprenyl-3-methyl-6-methoxy-1,4-benzoquinol hydroxylase (anaerobic), EC 1.14.13.-
   2-Octaprenyl-3-methyl-6-methoxy- 1,4-benzoquinol + 2 ATP + 3 H2O + NAD+ -> 2-Octaprenyl-3-methyl-5-hydroxy-6-methoxy-1,4-benzoquinol + 2 ADP + 3 H+ + NADH + 2 phosphate  (cytoplasm)
   MetaNetX MNXR69587

9. 3-Dimethylubiquinonol 3-methyltransferase, EC 2.1.1.64
   2-Octaprenyl-3-methyl-5-hydroxy-6-methoxy-1,4-benzoquinol + S-Adenosyl-L-methionine -> S-Adenosyl-L-homocysteine + H+ + Ubiquinol-8  (cytoplasm)
   MetaNetX MNXR1632

10. S-adenosylmethione:2-demthylmenaquinone methyltransferase (menaquinone 7), reversed, EC 2.1.1.163
   S-Adenosyl-L-homocysteine + H+ + Menaquinone 7 -> 2-Demethylmenaquinone 7 + S-Adenosyl-L-methionine  (cytoplasm)
   MetaNetX MNXR81103

11. 1,4-dihydroxy-2-naphthoate polyprenyltransferase, EC 2.5.1.74
   2-Demethylmenaquinone 7 + CO2 + NADH + Diphosphate -> 1,4-Dihydroxy-2-naphthoate + all-trans-Heptaprenyl diphosphate + NAD+  (cytoplasm)
   MetaNetX MNXR79883

12. 1,4-dihydroxy-2-naphthoate octaprenyltransferase, EC 2.5.1.74
   1,4-Dihydroxy-2-naphthoate + H+ + all-trans-Octaprenyl diphosphate -> 2-Demethylmenaquinol 8 + CO2 + Diphosphate  (cytoplasm)
   MetaNetX MNXR55224

13. S-adenosylmethione:2-demthylmenaquinole methyltransferase (menaquinone 8), EC 2.1.1.163
   2-Demethylmenaquinol 8 + S-Adenosyl-L-methionine -> S-Adenosyl-L-homocysteine + H+ + Menaquinol 8  (cytoplasm)
   MetaNetX MNXR710

14. 2 succinyl 6 hydroxy 2 4 cyclohexadiene 1 carboxylate synthase, EC 4.2.99.20, 2.2.1.9
   2-Oxoglutarate + H+ + Isochorismate <-> 2-Succinyl-6-hydroxy-2,4-cyclohexadiene-1-carboxylate + CO2 + Pyruvate  (cytoplasm)
   MetaNetX MNXR27537

15. O-succinylbenzoate-CoA synthase, EC 4.2.1.-
   2-Succinyl-6-hydroxy-2,4-cyclohexadiene-1-carboxylate -> H2O + o-Succinylbenzoate  (cytoplasm)
   MetaNetX MNXR4945

16. o-succinylbenzoate-CoA ligase, EC 6.2.1.26
   ATP + CoA + o-Succinylbenzoate -> AMP + Diphosphate + O-Succinylbenzoyl-CoA  (cytoplasm)
   MetaNetX MNXR4944

17. naphthoate synthase, EC 4.1.3.36
   O-Succinylbenzoyl-CoA -> CoA + 1,4-Dihydroxy-2-naphthoate  (cytoplasm)
   MetaNetX MNXR3857

18. isochorismate synthase, EC 5.4.99.6
   chorismate <-> Isochorismate  (cytoplasm)
   MetaNetX MNXR3070